A KEGG organism pathway
Organism: Dactylosporangium fulvum (Prokaryotes > Bacteria > Actinomycetota > Dactylosporangium)
The steps and any description are KEGG's general ones. This genome's genes are matched to them by orthology.

[Reaction sequence 1]
1. 5-Phospho-alpha-D-ribose 1-diphosphate <=> 1-(5-Phospho-D-ribosyl)-ATP. 1-(5-Phospho-D-ribosyl)-ATP + Diphosphate <=> ATP + 5-Phospho-alpha-D-ribose 1-diphosphate (R01071, EC 2.4.2.17). Catalysed by ATP phosphoribosyltransferase: hisG (Dfulv_36805).
2. 1-(5-Phospho-D-ribosyl)-ATP => Phosphoribosyl-AMP. 1-(5-Phospho-D-ribosyl)-ATP + H2O <=> Phosphoribosyl-AMP + Diphosphate (R04035, EC 3.6.1.31). Catalysed by phosphoribosyl-ATP pyrophosphohydrolase: Dfulv_36810.
3. Phosphoribosyl-AMP => 5-(5-Phospho-D-ribosylaminoformimino)-1-(5-phosphoribosyl)-imidazole-4-carboxamide. Phosphoribosyl-AMP + H2O <=> 5-(5-Phospho-D-ribosylaminoformimino)-1-(5-phosphoribosyl)-imidazole-4-carboxamide (R04037, EC 3.5.4.19). Catalysed by phosphoribosyl-AMP cyclohydrolase: hisI (Dfulv_38700).
4. 5-(5-Phospho-D-ribosylaminoformimino)-1-(5-phosphoribosyl)-imidazole-4-carboxamide <=> N-(5'-Phospho-D-1'-ribulosylformimino)-5-amino-1-(5''-phospho-D-ribosyl)-4-imidazolecarboxamide (R04640, EC 5.3.1.16). Catalysed by phosphoribosyl isomerase A: priA (Dfulv_38775).
5. N-(5'-Phospho-D-1'-ribulosylformimino)-5-amino-1-(5''-phospho-D-ribosyl)-4-imidazolecarboxamide => D-erythro-1-(Imidazol-4-yl)glycerol 3-phosphate. N-(5'-Phospho-D-1'-ribulosylformimino)-5-amino-1-(5''-phospho-D-ribosyl)-4-imidazolecarboxamide + L-Glutamine <=> D-erythro-1-(Imidazol-4-yl)glycerol 3-phosphate + 1-(5'-Phosphoribosyl)-5-amino-4-imidazolecarboxamide + L-Glutamate (R04558, EC 4.3.2.10). Catalysed by imidazole glycerol-phosphate synthase subunit HisF: hisF (Dfulv_38770); imidazole glycerol-phosphate synthase subunit HisH: hisH (Dfulv_38785).
6. D-erythro-1-(Imidazol-4-yl)glycerol 3-phosphate => 3-(Imidazol-4-yl)-2-oxopropyl phosphate. D-erythro-1-(Imidazol-4-yl)glycerol 3-phosphate <=> 3-(Imidazol-4-yl)-2-oxopropyl phosphate + H2O (R03457, EC 4.2.1.19). Catalysed by imidazoleglycerol-phosphate dehydratase: hisB (Dfulv_38795).
7. 3-(Imidazol-4-yl)-2-oxopropyl phosphate <=> L-Histidinol phosphate. L-Histidinol phosphate + 2-Oxoglutarate <=> 3-(Imidazol-4-yl)-2-oxopropyl phosphate + L-Glutamate (R03243, EC 2.6.1.9). Catalysed by histidinol-phosphate aminotransferase: hisC (Dfulv_01475), Dfulv_14585, Dfulv_38800, cobC (Dfulv_41140).
8. L-Histidinol phosphate => L-Histidinol. L-Histidinol phosphate + H2O <=> L-Histidinol + Orthophosphate (R03013, EC 3.1.3.15). Catalysed by histidinol-phosphatase (PHP family): Dfulv_12250; histidinol-phosphatase: hisN (Dfulv_05805).
9. L-Histidinol => L-Histidinal. L-Histidinol + NAD+ <=> L-Histidinal + NADH + H+ (R03012, EC 1.1.1.23). Catalysed by histidinol dehydrogenase: hisD (Dfulv_38805).
10. L-Histidinal => L-Histidine. L-Histidinal + H2O + NAD+ <=> L-Histidine + NADH + H+ (R01163, EC 1.1.1.23). Catalysed by histidinol dehydrogenase: hisD.

[Reaction sequence 2 (genes listed for only part of it)]
1. L-Glutamate + L-Cysteine => gamma-L-Glutamyl-L-cysteine. ATP + L-Glutamate + L-Cysteine <=> ADP + Orthophosphate + gamma-L-Glutamyl-L-cysteine (R00894, EC 6.3.2.2). Catalysed by glutamate---cysteine ligase: Dfulv_24125, Dfulv_25590, egtA (Dfulv_30235).
2. New starting compound: L-Histidine => Hercynine. L-Histidine + 3 S-Adenosyl-L-methionine + H+ <=> Hercynine + 3 S-Adenosyl-L-homocysteine (R01169, EC 2.1.1.44). Catalysed by L-histidine Nalpha-methyltransferase: egtD (Dfulv_30250).
3. gamma-L-Glutamyl-L-cysteine + Hercynine => gamma-L-Glutamyl-S-(hercyn-2-yl)-L-cysteine S-oxide. Hercynine + gamma-L-Glutamyl-L-cysteine + Oxygen <=> gamma-L-Glutamyl-S-(hercyn-2-yl)-L-cysteine S-oxide + H2O (R11013, EC 1.14.99.50). Catalysed by gamma-glutamyl hercynylcysteine S-oxide synthase: egtB (Dfulv_30240).
4. gamma-L-Glutamyl-S-(hercyn-2-yl)-L-cysteine S-oxide => S-(Hercyn-2-yl)-L-cysteine S-oxide. gamma-L-Glutamyl-S-(hercyn-2-yl)-L-cysteine S-oxide + H2O <=> S-(Hercyn-2-yl)-L-cysteine S-oxide + L-Glutamate (R11021, EC 3.5.1.118). Catalysed by gamma-glutamyl hercynylcysteine S-oxide hydrolase: egtC (Dfulv_30245).
5. S-(Hercyn-2-yl)-L-cysteine S-oxide => Ergothioneine. Reaction R11023. No gene is listed for this step.

[Reaction sequence 3 (genes listed for only part of it)]
1. L-Histidine => Urocanate. L-Histidine <=> Urocanate + Ammonia (R01168, EC 4.3.1.3). Catalysed by histidine ammonia-lyase: hutH (Dfulv_42605).
2. Urocanate => 4-Imidazolone-5-propanoate. 4-Imidazolone-5-propanoate <=> Urocanate + H2O (R02914, EC 4.2.1.49). Catalysed by urocanate hydratase: hutU (Dfulv_42585).
3. 4-Imidazolone-5-propanoate => N-Formimino-L-glutamate. 4-Imidazolone-5-propanoate + H2O <=> N-Formimino-L-glutamate (R02288, EC 3.5.2.7). Catalysed by imidazolonepropionase: hutI (Dfulv_42600).
4. N-Formimino-L-glutamate => N-Formyl-L-glutamate. Reaction R02286. No gene is listed for this step.
5. N-Formyl-L-glutamate => L-Glutamate. Reaction R00525. No gene is listed for this step.

[Further reactions]
  Imidazole-4-acetaldehyde => Imidazole-4-acetate. Imidazole-4-acetaldehyde + NAD+ + H2O <=> Imidazole-4-acetate + NADH + H+ (R04065, EC 1.2.1.3). Catalysed by aldehyde dehydrogenase (NAD+): Dfulv_05140, Dfulv_23300, Dfulv_37525.

This pathway is Histidine metabolism - Dactylosporangium fulvum.
KEGG pathway dfu00340
Class: Metabolism > Amino acid metabolism

[Modules complete in this genome]
  Histidine biosynthesis, PRPP => histidine (M00026)
